Organism: Streptomyces albireticuli. Proteins placed by automatic annotation (unreviewed entries).

Sub-pathway: N(2)-acetyl-L-ornithine from L-glutamate
Step 1 of 4: amino-acid N-acetyltransferase (EC 2.3.1.1); glutamate N-acetyltransferase (EC 2.3.1.35). Genes: argJ (CK936_22175, A0A2A2D5H1), argJ (CK936_17555, A0A2A2D852)
  L-glutamate + acetyl-CoA = N-acetyl-L-glutamate + CoA + H(+) [RHEA:24292]
  N(2)-acetyl-L-ornithine + L-glutamate = N-acetyl-L-glutamate + L-ornithine [RHEA:15349]
Step 2 of 4: acetylglutamate kinase (EC 2.7.2.8). Genes: argB (CK936_30415, A0A2A2D1I0), argB (CK936_17560, A0A2A2D8F5)
  N-acetyl-L-glutamate + ATP = N-acetyl-L-glutamyl 5-phosphate + ADP [RHEA:14629]
Step 3 of 4: N-acetyl-gamma-glutamyl-phosphate reductase (EC 1.2.1.38). Genes: argC (CK936_30420, A0A2A2D154), argC (CK936_17550, A0A2A2D7Y5), argC (CK936_16655, A0A2A2D8H3)
  N-acetyl-L-glutamate 5-semialdehyde + phosphate + NADP(+) = N-acetyl-L-glutamyl 5-phosphate + NADPH + H(+) [RHEA:21588]
Step 4 of 4: acetylornithine transaminase (EC 2.6.1.11). Genes: argD (CK936_30410, A0A2A2CYH0), argD (CK936_17565, A0A2A2D849)
  N(2)-acetyl-L-ornithine + 2-oxoglutarate = N-acetyl-L-glutamate 5-semialdehyde + L-glutamate [RHEA:18049]

Sub-pathway: carbamoyl phosphate from bicarbonate
Step 1 of 1: carbamoyl-phosphate synthase (glutamine-hydrolyzing) (EC 6.3.5.5). Genes: carA (CK936_11200, A0A2A2DBM9)
  hydrogencarbonate + L-glutamine + 2 ATP + H2O = carbamoyl phosphate + L-glutamate + 2 ADP + phosphate + 2 H(+) [RHEA:18633]
  L-glutamine + H2O = L-glutamate + NH4(+) [RHEA:15889]
Step 1 of 1: carbamoyl-phosphate synthase (glutamine-hydrolyzing) (EC 6.3.5.5); carbamoyl-phosphate synthase (ammonia) (EC 6.3.4.16). Genes: carB (CK936_11195, A0A2A2DBN3)
  hydrogencarbonate + L-glutamine + 2 ATP + H2O = carbamoyl phosphate + L-glutamate + 2 ADP + phosphate + 2 H(+) [RHEA:18633]
  hydrogencarbonate + NH4(+) + 2 ATP = carbamoyl phosphate + 2 ADP + phosphate + 2 H(+) [RHEA:18029]

Sub-pathway: L-arginine from L-ornithine and carbamoyl phosphate
Step 2 of 3: argininosuccinate synthase (EC 6.3.4.5). Genes: argG (CK936_17660, A0A2A2D5C0)
  L-citrulline + L-aspartate + ATP = 2-(N(omega)-L-arginino)succinate + AMP + diphosphate + H(+) [RHEA:10932]
Step 3 of 3: argininosuccinate lyase (EC 4.3.2.1). Genes: argH (CK936_17665, A0A2A2D7Z8)
  2-(N(omega)-L-arginino)succinate = fumarate + L-arginine [RHEA:24020]

Not placed at a step:
Other members. Genes: argR (CK936_17570, A0A1Z2L9Q7)

Pathway: L-arginine biosynthesis (amino-acid biosynthesis) in Streptomyces albireticuli.
